Organism: Zoysia japonica ssp. nagirizaki
Source: MapMan bin assignment (PLAZA 5.0)

Genes assigned to this bin (10):
Zjn_sc00004.1.g10360.1.sm.mkhc, Zjn_sc00005.1.g00810.1.sm.mkhc, Zjn_sc00005.1.g04770.1.sm.mkhc, Zjn_sc00023.1.g01540.1.sm.mkhc, Zjn_sc00023.1.g03540.1.sm.mkhc, Zjn_sc00024.1.g02930.1.sm.mkhc, Zjn_sc00042.1.g00700.1.sm.mkhc, Zjn_sc00054.1.g01460.1.sm.mkhc, Zjn_sc00067.1.g03570.1.sm.mkhc, Zjn_sc00073.1.g00800.1.sm.mkhc

MapMan bin: Solute transport > primary active transport > ABC superfamily > ABC1 family > subfamily ABCC transporter
Identifier: 24.1.3.1.2
Parent bin: Solute transport > primary active transport > ABC superfamily > ABC1 family
